EMBL GEMs Paenibacillus apiarius NRRL B 23460: Aromatic Compounds Degradation, B Ketoadipate pathway
Organism: Paenibacillus apiarius NRRL B 23460
5 reactions and 2 genes.
The model file names no subsystems; reactions are grouped by the subsystem or pathway that their identifiers have in BiGG, VMH, KEGG or MetaCyc, so a group may be only a fragment of its pathway.

reaction | equation | compartment | EC | gene rule | PMID
Protocatechuate 3 4 dioxygenase | O2 + 3,4-Dihydroxybenzoate → 2 H+ + Cis,cis-Butadiene-1,2,4-tricarboxylate | cytosol | 1.13.11.3 | - | -
MUCCY kt | H+ + Cis,cis-Butadiene-1,2,4-tricarboxylate → 4-Carboxymuconolactone | cytosol | 5.5.1.2 | - | -
4CMLCL kt | H+ + 4-Carboxymuconolactone → CO2 + 5-Oxo-4,5-dihydrofuran-2-acetate | cytosol | 4.1.1.44 | WP_087432265.1 | -
3-oxoadipate enol-lactone hydrolase | H2O + 5-Oxo-4,5-dihydrofuran-2-acetate → H+ + 3-Oxoadipate | cytosol | 3.1.1.24 | JSQ80_RS16355 [WP_087434987_1] | -
3-oxoadipate CoA-transferase | Succinyl-CoA + 3-Oxoadipate → 3-Oxoadipyl-CoA + Succinate | cytosol | 2.8.3.6 | - | -